# Glycerophospholipid metabolism - Mycobacterium stomatepiae
KEGG pathway msto00564
Organism: Mycobacterium stomatepiae (Prokaryotes > Bacteria > Actinomycetota > Mycobacterium)
Genes are placed on KEGG's reference pathway by orthology. The organism may not use every step.
Class: Metabolism > Lipid metabolism

Phosphatidylethanolamine (PE) biosynthesis, PA => PS => PE (module M00093, complete in this genome)
1. Phosphatidate => CDP-diacylglycerol. CTP + Phosphatidate <=> Diphosphate + CDP-diacylglycerol (R01799, EC 2.7.7.41). Catalysed by phosphatidate cytidylyltransferase: cdsA (MSTO_17600), MSTO_20920.
2. CDP-diacylglycerol => Phosphatidylserine. CDP-diacylglycerol + L-Serine <=> CMP + Phosphatidylserine (R01800, EC 2.7.8.8). Catalysed by CDP-diacylglycerol---serine O-phosphatidyltransferase: pssA (MSTO_32170).
3. Phosphatidylserine => Phosphatidylethanolamine. Phosphatidylserine <=> Phosphatidylethanolamine + CO2 (R02055, EC 4.1.1.65). Catalysed by phosphatidylserine decarboxylase: psd (MSTO_32160).

Further reactions
  1,2-Diacyl-sn-glycerol => Phosphatidate. ATP + 1,2-Diacyl-sn-glycerol <=> ADP + Phosphatidate (R02240, EC 2.7.1.107). Catalysed by diacylglycerol kinase (ATP): MSTO_01030.
  sn-Glycero-3-phosphocholine => sn-Glycerol 3-phosphate + Choline. sn-Glycero-3-phosphocholine + H2O <=> Choline + sn-Glycerol 3-phosphate (R01030, EC 3.1.4.46). Catalysed by glycerophosphoryl diester phosphodiesterase: glpQ2 (MSTO_05780), glpQ1 (MSTO_40530), MSTO_44450.
  sn-Glycerol 3-phosphate <=> Glycerone phosphate. sn-Glycerol 3-phosphate + NAD+ <=> Glycerone phosphate + NADH + H+ (R00842, EC 1.1.1.94). Catalysed by glycerol-3-phosphate dehydrogenase (NAD(P)+): gpsA (MSTO_18800), gpsA2 (MSTO_30640).
  1-Acyl-sn-glycerol 3-phosphate => Phosphatidate. Phosphatidate + CoA <=> 1-Acyl-sn-glycerol 3-phosphate + Acyl-CoA (R02241, EC 2.3.1.51). Catalysed by 1-acyl-sn-glycerol-3-phosphate acyltransferase: MSTO_02170, MSTO_20910.
  sn-Glycerol 3-phosphate <=> Glycerone phosphate. sn-Glycerol 3-phosphate + NADP+ <=> Glycerone phosphate + NADPH + H+ (R00844, EC 1.1.1.94). Catalysed by glycerol-3-phosphate dehydrogenase (NAD(P)+): gpsA, gpsA2.
  sn-Glycerol 3-phosphate <=> Glycerone phosphate. sn-Glycerol 3-phosphate + FAD <=> Glycerone phosphate + FADH2 (R00848, EC 1.1.5.3). Catalysed by glycerol-3-phosphate dehydrogenase: glpD1 (MSTO_01060), glpD2 (MSTO_26400).
  sn-Glycerol 3-phosphate => 1-Acyl-sn-glycerol 3-phosphate. sn-Glycerol 3-phosphate + Acyl-CoA <=> 1-Acyl-sn-glycerol 3-phosphate + CoA (R00851, EC 2.3.1.15). Catalysed by glycerol-3-phosphate O-acyltransferase: MSTO_11420, plsB (MSTO_56180).
  Ethanolamine <=> Acetaldehyde. Ethanolamine <=> Acetaldehyde + Ammonia (R00749, EC 4.3.1.7). Catalysed by ethanolamine ammonia-lyase large subunit: eutB_1 (MSTO_23900), eutB_2 (MSTO_33000); ethanolamine ammonia-lyase small subunit: eutC_1 (MSTO_23910), eutC_2 (MSTO_33010).
  sn-Glycero-3-phosphoethanolamine => Ethanolamine + sn-Glycerol 3-phosphate. sn-Glycero-3-phosphoethanolamine + H2O <=> Ethanolamine + sn-Glycerol 3-phosphate (R01470, EC 3.1.4.46). Catalysed by glycerophosphoryl diester phosphodiesterase: glpQ2, glpQ1, MSTO_44450.
  CDP-diacylglycerol => Phosphatidylglycerophosphate. CDP-diacylglycerol + sn-Glycerol 3-phosphate <=> CMP + Phosphatidylglycerophosphate (R01801, EC 2.7.8.5). Catalysed by CDP-diacylglycerol---glycerol-3-phosphate 3-phosphatidyltransferase: pgsA2_2 (MSTO_16120).
  Phosphatidylglycerophosphate => Phosphatidylglycerol. Phosphatidylglycerophosphate + H2O <=> Phosphatidylglycerol + Orthophosphate (R02029, EC 3.1.3.27). Catalysed by phosphatidylglycerophosphatase A: MSTO_34320.
  CDP-diacylglycerol + Phosphatidylglycerol => Cardiolipin. Phosphatidylglycerol + CDP-diacylglycerol <=> Cardiolipin + CMP (R02030, EC 2.7.8.41). Catalysed by cardiolipin synthase (CMP-forming): pgsA2_1 (MSTO_07750).

Modules complete in this genome
  Phosphatidylethanolamine (PE) biosynthesis, PA => PS => PE (M00093)
